EMBL GEMs Xuhuaishuia manganoxidans DY6 4: Riboflavin metabolism
Organism: Xuhuaishuia manganoxidans DY6 4
3 reactions and 3 genes.
The model file names no subsystems; reactions are grouped by the subsystem or pathway that their identifiers have in BiGG, VMH, KEGG or MetaCyc, so a group may be only a fragment of its pathway.

- FMN + H2O → Phosphate + Riboflavin in the cytosol. ACP1 FMN (EC 3.1.3.2), encoded by WP_076980666.1.
- GTP + 3 H2O → Formate + 2 H+ + Diphosphate + 2 5 Diamino 6 hydroxy 4 5 phosphoribosylamino pyrimidine in the cytosol. GTP cyclohydrolase II, encoded by WP_076979761.1.
- H+ + H2O + 2 5 Diamino 6 hydroxy 4 5 phosphoribosylamino pyrimidine → 5-Amino-6-(5'-phosphoribosylamino)uracil + Ammonium in the cytosol. Diaminohydroxyphosphoribosylaminopyrimidine deaminase, encoded by WP_076980951.1.

Genes: WP_076980666.1, WP_076980951.1, WP_076979761.1